Organism: Calamus simplicifolius
Source: MapMan bin assignment (PLAZA 5.0)

Genes assigned to this bin (3):
- CALSI_Maker00025734
- CALSI_Maker00040265
- CALSI_Maker00048872

MapMan bin: Solute transport > carrier-mediated transport > MFS superfamily > iron-regulated metal cation transporter (FPN)
Identifier: 24.2.2.13
Parent bin: Solute transport > carrier-mediated transport > MFS superfamily
